Lysosome - Oryza glaberrima (African rice)
KEGG pathway ogl04142
Organism: Oryza glaberrima (African rice) (Eukaryotes > Plants > Monocots > Grass family)
The steps and any description are KEGG's general ones. This genome's genes are matched to them by orthology.
Class: Cellular Processes > Transport and catabolism

Lysosomes are membrane-delimited organelles in animal cells serving as the cell's main digestive compartment to which all sorts of macromolecules are delivered for degradation. They contain more than 40 hydrolases in an acidic environment (pH of about 5). After synthesis in the ER, lysosomal enzymes are decorated with mannose-6-phosphate residues, which are recognized by mannose-6-phosphate receptors in the trans-Golgi network. They are packaged into clathrin-coated vesicles and are transported to late endosomes. Substances for digestion are acquired by the lysosomes via a series of processes including endocytosis, phagocytosis, and autophagy.

Genes:
  127766198: V-type proton ATPase subunit a3-like isoform X1 [K02154]
  127772546: V-type proton ATPase subunit a1 [K02154]
  127786364: V-type proton ATPase subunit a3-like [K02154]
  127760087: probable V-type proton ATPase subunit d [K02146]
  127779572: probable V-type proton ATPase subunit H [K02144]
  127752714: V-type proton ATPase 16 kDa proteolipid subunit-like [K02155]
  127754578: V-type proton ATPase 16 kDa proteolipid subunit [K02155]
  127757150: V-type proton ATPase 16 kDa proteolipid subunit-like [K02155]
  127762179: V-type proton ATPase 16 kDa proteolipid subunit-like [K02155]
  127772605: V-type proton ATPase 16 kDa proteolipid subunit-like [K02155]
  127760624: V-type proton ATPase subunit c''2 [K03661]
  127760221: uncharacterized protein LOC127760221 isoform X1 [K24155]
  127776074: uncharacterized protein LOC127776074 [K24738]
  127773457: cathepsin B-like protease 3 [K01363; EC 3.4.22.1]
  127762996: cysteine proteinase 1 [K01373; EC 3.4.22.41]
  127770679: cysteine proteinase 1-like [K01373; EC 3.4.22.41]
  127780613: probable cysteine protease RD19D [K01373; EC 3.4.22.41]
  127784781: oryzain gamma chain [K01366; EC 3.4.22.16]
  127760373: vacuolar-processing enzyme-like [K01369; EC 3.4.22.34]
  127762003: asparaginyl endopeptidase Rep2 [K01369; EC 3.4.22.34]
  127770542: vacuolar-processing enzyme beta-isozyme 1 [K01369; EC 3.4.22.34]
  127772799: vacuolar-processing enzyme-like [K01369; EC 3.4.22.34]
  127777351: vacuolar-processing enzyme-like [K01369; EC 3.4.22.34]
  127773759: beta-galactosidase 8 [K12309; EC 3.2.1.23]
  127767973: alpha-N-acetylglucosaminidase isoform X1 [K01205; EC 3.2.1.50]
  127770054: alpha-N-acetylglucosaminidase-like [K01205; EC 3.2.1.50]
  127783882: putative alpha-L-fucosidase 1 [K01206; EC 3.2.1.51]
  127755926: beta-hexosaminidase 3-like [K12373; EC 3.2.1.52]
  127768796: beta-hexosaminidase 2-like [K12373; EC 3.2.1.52]
  127773119: beta-hexosaminidase 3-like isoform X1 [K12373; EC 3.2.1.52]
  127774004: beta-hexosaminidase 1 [K12373; EC 3.2.1.52]
  127778548: beta-hexosaminidase 2 [K12373; EC 3.2.1.52]
  127770749: triacylglycerol lipase 2-like [K01052; EC 3.1.1.13]
  127782539: triacylglycerol lipase 2-like [K01052; EC 3.1.1.13]
  127783499: triacylglycerol lipase 1 [K01052; EC 3.1.1.13]
  127752429: purple acid phosphatase 3-like [K14379; EC 3.1.3.2]
  127754014: purple acid phosphatase 17-like [K14379; EC 3.1.3.2]
  127754055: purple acid phosphatase 4-like [K14379; EC 3.1.3.2]
  127768932: purple acid phosphatase 3-like [K14379; EC 3.1.3.2]
  127769302: probable isoaspartyl peptidase/L-asparaginase 3 isoform X1 [K01444; EC 3.5.1.26]
  127754466: uncharacterized protein LOC127754466 [K12382]
  127757195: uncharacterized protein LOC127757195 [K12382]
  127775029: uncharacterized protein LOC127775029 isoform X1 [K12382]
  127785840: uncharacterized protein LOC127785840 [K12382]
  127752901: uncharacterized protein LOC127752901 [K01074; EC 3.1.2.22]
  127767445: uncharacterized protein LOC127767445 isoform X1 [K01074; EC 3.1.2.22]
  127770981: uncharacterized protein LOC127770981 [K12385]
  127757995: cystinosin homolog isoform X1 [K12386]
  127757054: metal transporter Nramp6 [K21398]
  127763568: metal transporter NRAT1 [K21398]
  127765916: metal transporter Nramp6-like [K21398]
  127767686: metal transporter Nramp2 [K21398]
  127772195: metal transporter Nramp4 [K21398]
  127777209: metal transporter Nramp3 [K21398]
  127778253: metal transporter Nramp1 [K21398]
  127779855: metal transporter Nramp5 [K21398]
  127755573: clathrin heavy chain 1 [K04646]
  127758054: clathrin heavy chain 2 [K04646]
  127763396: AP-1 complex subunit gamma-2-like isoform X1 [K12391]
  127775864: AP-1 complex subunit gamma-2-like [K12391]
  127765862: beta-adaptin-like protein [K12392]
